Coenzyme metabolism > NAD/NADP biosynthesis > Preiss-Handler salvage pathway
Pisum sativum, MapMan bin assignment (PLAZA 5.0)

Identifier: 7.9.2
Parent bin: Coenzyme metabolism > NAD/NADP biosynthesis
Child terms with annotated genes: Coenzyme metabolism > NAD/NADP biosynthesis > Preiss-Handler salvage pathway > nicotinamidase (NIC) (3); Coenzyme metabolism > NAD/NADP biosynthesis > Preiss-Handler salvage pathway > nicotinate phosphoribosyltransferase (NAPRT) (2)

Coenzyme metabolism > NAD/NADP biosynthesis > Preiss-Handler salvage pathway > nicotinamidase (NIC) (3):
Psat4g119720 Psat6g099520 Psat7g101360

Coenzyme metabolism > NAD/NADP biosynthesis > Preiss-Handler salvage pathway > nicotinate phosphoribosyltransferase (NAPRT) (2):
Psat2g166720, Psat4g086400
